Organism: Musa acuminata
Source: PlantRegMap (part 3 of 5)
Method: promoter scan with the factor's binding motif, no further support

Genes with the motif in their promoter, continued:
GSMUA_Achr8G12050_001, GSMUA_Achr8G20610_001, GSMUA_Achr11G17110_001, GSMUA_Achr9G07160_001, GSMUA_Achr5G14770_001, GSMUA_Achr9G16230_001, GSMUA_AchrUn_randomG26030_001, GSMUA_Achr3G00320_001, GSMUA_Achr8G15940_001, GSMUA_Achr6G11290_001, GSMUA_Achr7G02060_001, GSMUA_Achr6G24210_001, GSMUA_Achr10G29720_001, GSMUA_Achr7G23830_001, GSMUA_Achr10G16250_001, GSMUA_Achr10G31070_001, GSMUA_Achr2G20220_001, GSMUA_Achr11G20540_001, GSMUA_Achr11G11120_001, GSMUA_Achr3G03570_001, GSMUA_Achr2G15160_001, GSMUA_AchrUn_randomG22420_001, GSMUA_Achr3G21350_001, GSMUA_Achr6G09440_001, GSMUA_Achr8G09240_001,
GSMUA_Achr4G09150_001, GSMUA_Achr6G05500_001, GSMUA_Achr5G27020_001, GSMUA_Achr5G03880_001, GSMUA_Achr4G28080_001, GSMUA_Achr4G12240_001, GSMUA_AchrUn_randomG13420_001, GSMUA_Achr9G24250_001, GSMUA_Achr8G24450_001, GSMUA_Achr7G25130_001, GSMUA_Achr11G12860_001, GSMUA_Achr3G12290_001, GSMUA_Achr11G21230_001, GSMUA_Achr1G12360_001, GSMUA_Achr11G22170_001, GSMUA_Achr1G13930_001, GSMUA_Achr2G19920_001, GSMUA_Achr3G14250_001, GSMUA_Achr3G32420_001, GSMUA_Achr6G25610_001, GSMUA_Achr3G05010_001, GSMUA_Achr7G10010_001, GSMUA_Achr1G25540_001, GSMUA_Achr10G03740_001, GSMUA_Achr5G20120_001,
GSMUA_Achr4G00220_001, GSMUA_Achr9G01670_001, GSMUA_Achr10G30470_001, GSMUA_Achr9G26200_001, GSMUA_Achr3G03030_001, GSMUA_Achr6G34630_001, GSMUA_Achr4G27580_001, GSMUA_Achr8G27770_001, GSMUA_Achr6G03040_001, GSMUA_Achr1G20960_001, GSMUA_Achr8G20260_001, GSMUA_Achr11G15810_001, GSMUA_Achr9G06820_001, GSMUA_Achr11G17740_001, GSMUA_AchrUn_randomG24070_001, GSMUA_Achr9G12520_001, GSMUA_Achr11G23410_001, GSMUA_Achr4G20080_001, GSMUA_Achr7G11230_001, GSMUA_Achr4G29300_001, GSMUA_Achr1G09430_001, GSMUA_Achr6G31730_001, GSMUA_AchrUn_randomG00480_001, GSMUA_Achr8G25620_001, GSMUA_Achr4G04410_001,
GSMUA_Achr9G04780_001, GSMUA_AchrUn_randomG02680_001, GSMUA_Achr3G17630_001, GSMUA_Achr2G22030_001, GSMUA_Achr8G08800_001, GSMUA_Achr3G06660_001, GSMUA_Achr7G18030_001, GSMUA_Achr9G19090_001, GSMUA_Achr7G27050_001, GSMUA_Achr4G05080_001, GSMUA_Achr11G03910_001, GSMUA_AchrUn_randomG05950_001, GSMUA_Achr10G19870_001, GSMUA_Achr1G19810_001, GSMUA_Achr1G13350_001, GSMUA_AchrUn_randomG14680_001, GSMUA_Achr6G30800_001, GSMUA_Achr6G31220_001, GSMUA_Achr7G22420_001, GSMUA_Achr10G14540_001, GSMUA_Achr7G14490_001, GSMUA_Achr4G14250_001, GSMUA_Achr1G07220_001, GSMUA_Achr9G27560_001, GSMUA_Achr7G21160_001,
GSMUA_Achr8G20890_001, GSMUA_Achr10G14820_001, GSMUA_Achr7G12110_001, GSMUA_Achr1G22870_001, GSMUA_Achr9G18590_001, GSMUA_Achr8G10900_001, GSMUA_Achr11G19610_001, GSMUA_AchrUn_randomG24650_001, GSMUA_Achr7G21190_001, GSMUA_Achr7G26120_001, GSMUA_Achr10G22010_001, GSMUA_Achr1G08760_001, GSMUA_Achr3G14160_001, GSMUA_AchrUn_randomG13240_001, GSMUA_Achr11G11100_001, GSMUA_Achr3G24230_001, GSMUA_Achr4G15090_001, GSMUA_Achr10G05820_001, GSMUA_Achr2G07290_001, GSMUA_Achr4G01230_001, GSMUA_Achr5G24080_001, GSMUA_Achr7G20760_001, GSMUA_Achr11G25750_001, GSMUA_Achr6G19140_001, GSMUA_Achr8G18150_001,
GSMUA_Achr9G03940_001, GSMUA_Achr9G17610_001, GSMUA_Achr8G01900_001, GSMUA_Achr4G19670_001, GSMUA_Achr4G33230_001, GSMUA_Achr9G06170_001, GSMUA_Achr6G07690_001, GSMUA_Achr11G19970_001, GSMUA_Achr4G27220_001, GSMUA_Achr5G03240_001, GSMUA_Achr2G06950_001, GSMUA_Achr7G19060_001, GSMUA_Achr3G20110_001, GSMUA_Achr4G05560_001, GSMUA_Achr3G31710_001, GSMUA_Achr8G05260_001, GSMUA_Achr9G19780_001, GSMUA_Achr4G13630_001, GSMUA_Achr1G05460_001, GSMUA_Achr1G21390_001, GSMUA_Achr11G09260_001, GSMUA_Achr6G07990_001, GSMUA_Achr3G19430_001, GSMUA_Achr4G25110_001, GSMUA_Achr4G16860_001,
GSMUA_Achr8G12820_001, GSMUA_Achr10G20670_001, GSMUA_AchrUn_randomG21740_001, GSMUA_Achr2G20270_001, GSMUA_Achr11G03750_001, GSMUA_Achr4G23250_001, GSMUA_Achr5G19350_001, GSMUA_Achr4G07090_001, GSMUA_Achr8G33180_001, GSMUA_Achr3G02600_001, GSMUA_Achr6G23590_001, GSMUA_Achr8G14250_001, GSMUA_Achr3G19260_001, GSMUA_Achr5G09390_001, GSMUA_Achr5G23590_001, GSMUA_Achr10G23490_001, GSMUA_Achr8G24800_001, GSMUA_Achr7G26370_001, GSMUA_Achr2G16820_001, GSMUA_AchrUn_randomG07860_001, GSMUA_Achr11G08360_001, GSMUA_Achr11G20850_001, GSMUA_Achr3G15580_001, GSMUA_AchrUn_randomG16990_001, GSMUA_Achr7G24050_001,
GSMUA_AchrUn_randomG20910_001, GSMUA_Achr11G11260_001, GSMUA_Achr5G22860_001, GSMUA_Achr4G21450_001, GSMUA_Achr2G15340_001, GSMUA_Achr1G05520_001, GSMUA_Achr8G12220_001, GSMUA_Achr8G33880_001, GSMUA_Achr7G23880_001, GSMUA_Achr3G08870_001, GSMUA_Achr2G21320_001, GSMUA_Achr6G05880_001, GSMUA_Achr6G24980_001, GSMUA_Achr2G06380_001, GSMUA_Achr1G07840_001, GSMUA_Achr7G22710_001, GSMUA_Achr6G09290_001, GSMUA_Achr3G28280_001, GSMUA_Achr9G22710_001, GSMUA_Achr1G15150_001, GSMUA_Achr4G30460_001, GSMUA_AchrUn_randomG27080_001, GSMUA_Achr8G04380_001, GSMUA_Achr9G02540_001, GSMUA_Achr11G05760_001,
GSMUA_Achr5G11440_001, GSMUA_Achr6G08430_001, GSMUA_Achr11G22600_001, GSMUA_Achr1G05640_001, GSMUA_Achr10G28020_001, GSMUA_Achr4G09620_001, GSMUA_Achr1G19170_001, GSMUA_Achr9G13040_001, GSMUA_Achr8G22680_001, GSMUA_Achr3G05062_001, GSMUA_Achr6G06070_001, GSMUA_AchrUn_randomG28480_001, GSMUA_Achr9G05680_001, GSMUA_Achr1G27290_001, GSMUA_Achr1G01950_001, GSMUA_Achr6G20400_001, GSMUA_Achr1G18690_001, GSMUA_Achr5G22190_001, GSMUA_Achr8G24410_001, GSMUA_Achr7G08420_001, GSMUA_Achr10G25070_001, GSMUA_Achr4G20230_001, GSMUA_Achr11G04820_001, GSMUA_Achr8G10930_001, GSMUA_Achr10G30510_001,
GSMUA_AchrUn_randomG18690_001, GSMUA_Achr4G24100_001, GSMUA_Achr7G16980_001, GSMUA_Achr3G01910_001, GSMUA_Achr3G04550_001, GSMUA_Achr9G25490_001, GSMUA_Achr5G09830_001, GSMUA_Achr4G33030_001, GSMUA_Achr8G25630_001, GSMUA_AchrUn_randomG13910_001, GSMUA_Achr5G02720_001, GSMUA_Achr8G10070_001, GSMUA_Achr9G04120_001, GSMUA_Achr6G05110_001, GSMUA_Achr5G28020_001, GSMUA_Achr1G16480_001, GSMUA_Achr8G17690_001, GSMUA_Achr5G12870_001, GSMUA_Achr3G00280_001, GSMUA_AchrUn_randomG11860_001, GSMUA_Achr6G26802_001, GSMUA_Achr6G05920_001, GSMUA_Achr4G30880_001, GSMUA_Achr3G19440_001, GSMUA_Achr5G28330_001,
GSMUA_Achr3G06210_001, GSMUA_Achr10G28140_001, GSMUA_Achr6G09930_001, GSMUA_Achr2G20850_001, GSMUA_Achr8G07950_001, GSMUA_Achr11G09220_001, GSMUA_Achr4G20420_001, GSMUA_Achr8G16530_001, GSMUA_Achr4G07230_001, GSMUA_Achr10G18450_001, GSMUA_Achr5G13460_001, GSMUA_Achr2G02990_001, GSMUA_Achr3G23960_001, GSMUA_Achr1G19890_001, GSMUA_Achr3G29110_001, GSMUA_Achr4G15070_001, GSMUA_Achr8G22650_001, GSMUA_Achr5G05520_001, GSMUA_Achr5G12430_001, GSMUA_Achr11G12100_001, GSMUA_Achr3G03140_001, GSMUA_Achr11G09500_001, GSMUA_Achr8G33970_001, GSMUA_Achr8G13090_001, GSMUA_Achr8G10810_001,
GSMUA_Achr4G12830_001, GSMUA_Achr6G23970_001, GSMUA_AchrUn_randomG12800_001, GSMUA_Achr3G01840_001, GSMUA_Achr8G20630_001, GSMUA_Achr10G19560_001, GSMUA_Achr8G18440_001, GSMUA_Achr7G09070_001, GSMUA_Achr11G19330_001, GSMUA_Achr3G27360_001, GSMUA_Achr2G06160_001, GSMUA_Achr4G00870_001, GSMUA_Achr10G26470_001, GSMUA_AchrUn_randomG08140_001, GSMUA_Achr10G12770_001, GSMUA_Achr1G19820_001, GSMUA_Achr8G10740_001, GSMUA_Achr6G05380_001, GSMUA_Achr1G21300_001, GSMUA_Achr5G20900_001, GSMUA_Achr4G29480_001, GSMUA_Achr9G16590_001, GSMUA_Achr8G03600_001, GSMUA_Achr3G07990_001, GSMUA_Achr10G22170_001,
GSMUA_Achr8G22640_001, GSMUA_Achr6G32580_001, GSMUA_AchrUn_randomG02700_001, GSMUA_Achr2G16450_001, GSMUA_Achr3G32000_001, GSMUA_Achr8G19800_001, GSMUA_Achr4G17690_001, GSMUA_Achr10G09750_001, GSMUA_Achr8G06240_001, GSMUA_Achr10G00770_001, GSMUA_Achr10G28800_001, GSMUA_Achr6G06530_001, GSMUA_Achr6G07100_001, GSMUA_Achr3G26350_001, GSMUA_Achr4G14940_001, GSMUA_Achr11G26330_001, GSMUA_Achr11G26200_001, GSMUA_Achr1G26710_001, GSMUA_Achr3G28090_001, GSMUA_Achr4G12960_001, GSMUA_Achr6G27140_001, GSMUA_Achr4G30380_001, GSMUA_Achr9G13840_001, GSMUA_Achr3G09190_001, GSMUA_Achr10G16530_001,
GSMUA_Achr8G00330_001, GSMUA_Achr8G19820_001, GSMUA_Achr6G16990_001, GSMUA_Achr1G06610_001, GSMUA_Achr11G08220_001, GSMUA_Achr1G11090_001, GSMUA_Achr7G10890_001, GSMUA_Achr6G25290_001, GSMUA_Achr9G10470_001, GSMUA_Achr1G22590_001, GSMUA_Achr5G28160_001, GSMUA_Achr3G31450_001, GSMUA_Achr11G18570_001, GSMUA_Achr4G14860_001, GSMUA_Achr6G19770_001, GSMUA_Achr6G29790_001, GSMUA_Achr11G02340_001, GSMUA_Achr10G24820_001, GSMUA_Achr10G22800_001, GSMUA_Achr9G09590_001, GSMUA_Achr7G12220_001, GSMUA_Achr5G22420_001, GSMUA_Achr10G06310_001, GSMUA_Achr8G13410_001, GSMUA_Achr9G20110_001,
GSMUA_AchrUn_randomG18250_001, GSMUA_Achr10G07710_001, GSMUA_Achr1G16210_001, GSMUA_Achr4G31670_001, GSMUA_Achr7G09170_001, GSMUA_Achr1G20220_001, GSMUA_Achr9G01130_001, GSMUA_Achr3G16040_001, GSMUA_Achr2G22320_001, GSMUA_Achr10G11450_001, GSMUA_Achr10G30670_001, GSMUA_Achr11G25680_001, GSMUA_Achr6G15240_001, GSMUA_Achr4G01330_001, GSMUA_Achr6G04430_001, GSMUA_Achr6G05350_001, GSMUA_Achr6G13930_001, GSMUA_Achr6G15310_001, GSMUA_Achr6G21050_001, GSMUA_Achr5G01890_001, GSMUA_Achr4G30910_001, GSMUA_Achr3G30140_001, GSMUA_Achr2G05590_001, GSMUA_Achr8G12280_001, GSMUA_Achr8G02290_001,
GSMUA_Achr8G12540_001, GSMUA_Achr5G13960_001, GSMUA_Achr8G27530_001, GSMUA_Achr10G00960_001, GSMUA_Achr6G30580_001, GSMUA_Achr7G17720_001, GSMUA_Achr11G25630_001, GSMUA_Achr4G10460_001, GSMUA_Achr9G13590_001, GSMUA_Achr6G29700_001, GSMUA_Achr8G22940_001, GSMUA_Achr5G04100_001, GSMUA_Achr1G22550_001, GSMUA_AchrUn_randomG03824_001, GSMUA_Achr8G13910_001, GSMUA_Achr6G25380_001, GSMUA_Achr5G14950_001, GSMUA_AchrUn_randomG15150_001, GSMUA_Achr8G01270_001, GSMUA_AchrUn_randomG19480_001, GSMUA_Achr5G23230_001, GSMUA_Achr5G08970_001, GSMUA_Achr10G16730_001, GSMUA_Achr6G00420_001, GSMUA_Achr10G19960_001,
GSMUA_AchrUn_randomG12040_001, GSMUA_Achr2G19940_001, GSMUA_Achr6G09110_001, GSMUA_Achr6G22000_001, GSMUA_Achr6G22070_001, GSMUA_Achr10G03340_001, GSMUA_Achr5G17760_001, GSMUA_Achr6G33510_001, GSMUA_Achr11G18540_001, GSMUA_Achr3G16500_001, GSMUA_AchrUn_randomG04620_001, GSMUA_Achr4G10220_001, GSMUA_Achr5G26840_001, GSMUA_Achr6G20073_001, GSMUA_Achr11G02720_001, GSMUA_Achr7G17340_001, GSMUA_Achr9G22550_001, GSMUA_Achr9G05090_001, GSMUA_Achr3G06720_001, GSMUA_Achr7G03070_001, GSMUA_AchrUn_randomG01950_001, GSMUA_Achr1G03210_001, GSMUA_Achr4G00630_001, GSMUA_AchrUn_randomG13180_001, GSMUA_Achr1G18940_001,
GSMUA_Achr10G09860_001, GSMUA_Achr8G21090_001, GSMUA_Achr3G04920_001, GSMUA_Achr9G19220_001, GSMUA_Achr2G07880_001, GSMUA_Achr6G01580_001, GSMUA_Achr9G28550_001, GSMUA_Achr5G19380_001, GSMUA_AchrUn_randomG00330_001, GSMUA_Achr4G01510_001, GSMUA_Achr10G29390_001, GSMUA_Achr6G14240_001, GSMUA_Achr5G22080_001, GSMUA_Achr1G20310_001, GSMUA_Achr6G20074_001, GSMUA_Achr7G25510_001, GSMUA_Achr7G04240_001, GSMUA_Achr6G14130_001, GSMUA_Achr2G16370_001, GSMUA_Achr9G22910_001, GSMUA_Achr10G07440_001, GSMUA_Achr8G22720_001, GSMUA_AchrUn_randomG05260_001, GSMUA_Achr8G08390_001, GSMUA_Achr8G07530_001,
GSMUA_Achr8G33840_001, GSMUA_Achr5G21300_001, GSMUA_Achr8G18140_001, GSMUA_Achr2G22630_001, GSMUA_Achr4G32550_001, GSMUA_Achr10G29402_001, GSMUA_Achr9G08380_001, GSMUA_Achr5G07140_001, GSMUA_Achr9G04880_001, GSMUA_Achr2G07400_001, GSMUA_Achr9G14570_001, GSMUA_Achr3G03730_001, GSMUA_Achr3G18950_001, GSMUA_Achr3G10720_001, GSMUA_Achr8G30040_001, GSMUA_Achr1G12940_001, GSMUA_Achr4G04110_001, GSMUA_Achr9G29020_001, GSMUA_Achr1G03280_001, GSMUA_Achr11G01060_001, GSMUA_Achr6G32500_001, GSMUA_Achr3G14040_001, GSMUA_Achr4G12610_001, GSMUA_Achr2G00770_001, GSMUA_Achr8G32740_001,
GSMUA_Achr5G12280_001, GSMUA_Achr7G10380_001, GSMUA_Achr3G16320_001, GSMUA_Achr9G17810_001, GSMUA_Achr10G07610_001, GSMUA_Achr11G23340_001, GSMUA_Achr2G12090_001, GSMUA_Achr6G33590_001, GSMUA_Achr10G06142_001, GSMUA_Achr2G08100_001, GSMUA_Achr7G18900_001, GSMUA_Achr10G23860_001, GSMUA_Achr9G02140_001, GSMUA_Achr2G22940_001, GSMUA_Achr11G22850_001, GSMUA_Achr9G03640_001, GSMUA_AchrUn_randomG15580_001, GSMUA_Achr3G22440_001, GSMUA_Achr1G21430_001, GSMUA_Achr1G07790_001, GSMUA_Achr6G00180_001, GSMUA_Achr5G10260_001, GSMUA_Achr4G05690_001, GSMUA_Achr8G33510_001, GSMUA_Achr11G05090_001,
GSMUA_Achr6G00680_001, GSMUA_Achr8G19310_001, GSMUA_Achr9G15120_001, GSMUA_Achr3G13200_001, GSMUA_Achr8G10380_001, GSMUA_Achr11G15850_001, GSMUA_Achr11G25000_001, GSMUA_Achr6G14840_001, GSMUA_Achr5G15970_001, GSMUA_Achr11G13440_001, GSMUA_Achr8G18300_001, GSMUA_Achr1G27930_001, GSMUA_Achr7G17640_001, GSMUA_Achr8G01290_001, GSMUA_Achr11G21180_001, GSMUA_Achr4G32650_001, GSMUA_Achr8G18570_001, GSMUA_Achr8G07072_001, GSMUA_Achr10G20950_001, GSMUA_Achr7G15520_001, GSMUA_Achr7G16360_001, GSMUA_Achr6G17850_001, GSMUA_Achr10G17200_001, GSMUA_Achr7G15200_001, GSMUA_Achr1G11510_001,
GSMUA_Achr11G01190_001, GSMUA_Achr1G26000_001, GSMUA_Achr5G18830_001, GSMUA_Achr10G13640_001, GSMUA_AchrUn_randomG00300_001, GSMUA_Achr6G34840_001, GSMUA_Achr6G01730_001, GSMUA_Achr10G22540_001, GSMUA_Achr10G18330_001, GSMUA_Achr10G24640_001, GSMUA_Achr10G15760_001, GSMUA_Achr8G12210_001, GSMUA_Achr1G05160_001, GSMUA_Achr5G18720_001, GSMUA_Achr4G27360_001, GSMUA_Achr3G26450_001, GSMUA_Achr4G27820_001, GSMUA_Achr10G29400_001, GSMUA_Achr11G05890_001, GSMUA_Achr10G09620_001, GSMUA_Achr4G26170_001, GSMUA_Achr10G16030_001, GSMUA_Achr4G11650_001, GSMUA_Achr8G17230_001, GSMUA_AchrUn_randomG23750_001,
GSMUA_AchrUn_randomG28560_001, GSMUA_Achr1G08090_001, GSMUA_Achr1G13830_001, GSMUA_Achr1G26150_001, GSMUA_AchrUn_randomG04400_001, GSMUA_Achr3G00550_001, GSMUA_Achr6G06630_001, GSMUA_Achr4G16890_001, GSMUA_Achr5G22210_001, GSMUA_Achr6G15760_001, GSMUA_Achr8G23410_001, GSMUA_Achr5G05230_001, GSMUA_Achr5G04680_001, GSMUA_Achr4G33210_001, GSMUA_Achr5G14690_001, GSMUA_Achr8G02650_001, GSMUA_Achr1G25750_001, GSMUA_Achr4G12950_001, GSMUA_Achr8G24100_001, GSMUA_Achr1G07110_001, GSMUA_Achr6G23710_001, GSMUA_Achr8G29250_001, GSMUA_Achr4G18310_001, GSMUA_Achr11G24950_001, GSMUA_Achr6G32790_001,
GSMUA_Achr6G14950_001, GSMUA_Achr4G08520_001, GSMUA_Achr1G15350_001, GSMUA_Achr10G21280_001, GSMUA_AchrUn_randomG00700_001, GSMUA_Achr3G30840_001, GSMUA_Achr8G20490_001, GSMUA_Achr4G05930_001, GSMUA_Achr4G27730_001, GSMUA_Achr6G17740_001, GSMUA_Achr2G04980_001, GSMUA_Achr10G05170_001, GSMUA_Achr10G11540_001, GSMUA_Achr7G11770_001, GSMUA_Achr8G23690_001, GSMUA_Achr9G28150_001, GSMUA_Achr2G12050_001, GSMUA_Achr7G25670_001, GSMUA_Achr4G16790_001, GSMUA_Achr2G12620_001, GSMUA_Achr7G26780_001, GSMUA_Achr10G02780_001, GSMUA_Achr1G04170_001, GSMUA_Achr9G29290_001, GSMUA_Achr6G18920_001,
GSMUA_AchrUn_randomG15670_001, GSMUA_Achr7G07110_001, GSMUA_Achr11G08820_001, GSMUA_AchrUn_randomG02550_001, GSMUA_Achr8G05860_001, GSMUA_Achr6G13190_001, GSMUA_Achr4G12150_001, GSMUA_Achr7G25000_001, GSMUA_Achr7G19110_001, GSMUA_AchrUn_randomG23650_001, GSMUA_Achr4G06850_001, GSMUA_Achr8G21600_001, GSMUA_Achr1G25930_001, GSMUA_Achr3G09070_001, GSMUA_Achr1G26790_001, GSMUA_Achr4G01932_001, GSMUA_Achr1G04780_001, GSMUA_Achr4G02990_001, GSMUA_Achr8G00440_001, GSMUA_Achr4G20780_001, GSMUA_Achr4G28930_001, GSMUA_Achr3G32410_001, GSMUA_Achr4G02890_001, GSMUA_Achr3G01090_001, GSMUA_Achr1G14940_001,
GSMUA_AchrUn_randomG20640_001, GSMUA_Achr7G07710_001, GSMUA_Achr8G31810_001, GSMUA_Achr11G12670_001, GSMUA_Achr7G15640_001, GSMUA_Achr9G05060_001, GSMUA_Achr5G10280_001, GSMUA_Achr1G22450_001, GSMUA_AchrUn_randomG22940_001, GSMUA_Achr6G29390_001, GSMUA_Achr11G05690_001, GSMUA_Achr1G07170_001, GSMUA_Achr7G16390_001, GSMUA_AchrUn_randomG11200_001, GSMUA_Achr3G25560_001, GSMUA_Achr9G01020_001, GSMUA_Achr1G00380_001, GSMUA_Achr9G28590_001, GSMUA_Achr4G28990_001, GSMUA_Achr3G14300_001, GSMUA_Achr8G14680_001, GSMUA_Achr6G07610_001, GSMUA_Achr4G20850_001, GSMUA_AchrUn_randomG12120_001, GSMUA_Achr1G06180_001,
GSMUA_Achr5G25110_001, GSMUA_Achr5G28860_001, GSMUA_Achr10G04930_001, GSMUA_Achr3G29220_001, GSMUA_Achr11G23720_001, GSMUA_Achr10G08470_001, GSMUA_Achr10G24780_001, GSMUA_Achr8G20230_001, GSMUA_Achr9G12890_001, GSMUA_Achr1G27920_001, GSMUA_Achr11G04990_001, GSMUA_Achr3G09540_001, GSMUA_Achr10G07240_001, GSMUA_AchrUn_randomG13560_001, GSMUA_Achr10G02460_001, GSMUA_Achr2G13550_001, GSMUA_Achr7G14970_001, GSMUA_Achr6G27650_001, GSMUA_Achr8G19780_001, GSMUA_Achr5G12740_001, GSMUA_Achr1G20580_001, GSMUA_Achr8G31090_001, GSMUA_Achr7G07300_001, GSMUA_AchrUn_randomG19250_001, GSMUA_Achr1G07010_001,
GSMUA_Achr8G15320_001, GSMUA_Achr9G09540_001, GSMUA_Achr9G27770_001, GSMUA_Achr6G15800_001, GSMUA_Achr5G19980_001, GSMUA_Achr6G16670_001, GSMUA_Achr11G01260_001, GSMUA_Achr8G22510_001, GSMUA_AchrUn_randomG00990_001, GSMUA_Achr9G04400_001, GSMUA_Achr6G06570_001, GSMUA_Achr8G06710_001, GSMUA_Achr2G09250_001, GSMUA_Achr3G31630_001, GSMUA_Achr4G19190_001, GSMUA_Achr3G29080_001, GSMUA_Achr4G02010_001, GSMUA_Achr10G03040_001, GSMUA_Achr8G02530_001, GSMUA_Achr7G26450_001, GSMUA_Achr2G13670_001, GSMUA_Achr8G11000_001, GSMUA_Achr9G21290_001, GSMUA_AchrUn_randomG16870_001, GSMUA_Achr8G13240_001,
GSMUA_Achr3G19850_001, GSMUA_Achr8G29580_001, GSMUA_Achr7G04620_001, GSMUA_Achr5G06960_001, GSMUA_Achr5G03450_001, GSMUA_Achr9G14310_001, GSMUA_Achr11G20530_001, GSMUA_Achr6G14800_001, GSMUA_Achr3G08420_001, GSMUA_Achr3G29710_001, GSMUA_Achr8G19630_001, GSMUA_Achr4G23340_001, GSMUA_Achr7G26860_001, GSMUA_Achr9G01530_001, GSMUA_Achr1G08970_001, GSMUA_Achr7G07500_001, GSMUA_Achr6G05860_001, GSMUA_Achr6G01570_001, GSMUA_Achr7G19750_001, GSMUA_Achr6G18130_001, GSMUA_Achr9G26590_001, GSMUA_AchrUn_randomG17140_001, GSMUA_Achr5G08440_001, GSMUA_Achr7G16310_001, GSMUA_Achr4G15570_001,
GSMUA_Achr3G19190_001, GSMUA_Achr4G32300_001, GSMUA_Achr5G26800_001, GSMUA_Achr2G17230_001, GSMUA_Achr10G09380_001, GSMUA_Achr9G22520_001, GSMUA_Achr2G04030_001, GSMUA_Achr3G00290_001, GSMUA_Achr6G29580_001, GSMUA_Achr2G05600_001, GSMUA_Achr9G22770_001, GSMUA_Achr2G13360_001, GSMUA_AchrUn_randomG24000_001, GSMUA_Achr3G31510_001, GSMUA_Achr5G01070_001, GSMUA_Achr5G01450_001, GSMUA_Achr9G11140_001, GSMUA_Achr5G03500_001, GSMUA_Achr9G01870_001, GSMUA_Achr8G13880_001, GSMUA_Achr9G10330_001, GSMUA_Achr11G11020_001, GSMUA_Achr8G06400_001, GSMUA_Achr6G06850_001, GSMUA_Achr8G11090_001,
GSMUA_Achr6G35300_001, GSMUA_Achr9G14360_001, GSMUA_Achr6G07480_001, GSMUA_Achr9G00390_001, GSMUA_Achr8G07540_001, GSMUA_Achr2G09110_001, GSMUA_Achr7G26130_001, GSMUA_Achr7G18590_001, GSMUA_Achr11G20160_001, GSMUA_Achr11G17520_001, GSMUA_Achr9G05580_001, GSMUA_Achr9G27630_001, GSMUA_Achr8G17470_001, GSMUA_Achr5G22820_001, GSMUA_Achr3G08640_001, GSMUA_Achr9G10780_001, GSMUA_Achr9G08540_001, GSMUA_Achr5G12380_001, GSMUA_Achr1G02700_001, GSMUA_Achr11G03890_001, GSMUA_Achr9G30390_001, GSMUA_Achr9G28930_001, GSMUA_Achr1G10790_001, GSMUA_Achr8G24150_001, GSMUA_Achr2G20180_001,
GSMUA_Achr11G18070_001, GSMUA_Achr2G18370_001, GSMUA_Achr10G09560_001, GSMUA_Achr11G08810_001, GSMUA_Achr4G31320_001, GSMUA_Achr3G22980_001, GSMUA_Achr10G19180_001, GSMUA_Achr9G21710_001, GSMUA_AchrUn_randomG08550_001, GSMUA_Achr10G16670_001, GSMUA_Achr1G11620_001, GSMUA_Achr5G06100_001, GSMUA_Achr5G27810_001, GSMUA_Achr1G15390_001, GSMUA_Achr8G18230_001, GSMUA_Achr1G03250_001, GSMUA_AchrUn_randomG20880_001, GSMUA_Achr5G21610_001, GSMUA_Achr9G26000_001, GSMUA_Achr11G03800_001, GSMUA_Achr5G24450_001, GSMUA_AchrUn_randomG27090_001, GSMUA_Achr11G07410_001, GSMUA_Achr3G25790_001, GSMUA_Achr3G07250_001,
GSMUA_Achr8G05270_001, GSMUA_Achr2G22070_001, GSMUA_Achr11G18230_001, GSMUA_Achr9G17100_001, GSMUA_Achr5G17020_001, GSMUA_Achr9G08950_001, GSMUA_Achr2G17150_001, GSMUA_Achr9G25890_001, GSMUA_Achr9G01920_001, GSMUA_Achr2G14120_001, GSMUA_Achr10G17400_001, GSMUA_Achr8G02400_001, GSMUA_Achr9G19560_001, GSMUA_Achr10G11370_001, GSMUA_Achr2G05230_001, GSMUA_Achr10G26460_001, GSMUA_Achr11G07370_001, GSMUA_Achr10G17860_001, GSMUA_Achr4G09400_001, GSMUA_Achr1G19630_001, GSMUA_Achr6G14140_001, GSMUA_Achr9G30440_001, GSMUA_AchrUn_randomG18100_001, GSMUA_Achr5G08080_001, GSMUA_Achr10G27280_001,
GSMUA_Achr9G10620_001, GSMUA_Achr11G13610_001, GSMUA_Achr5G07210_001, GSMUA_Achr6G14780_001, GSMUA_Achr9G16000_001, GSMUA_Achr4G11990_001, GSMUA_Achr3G08390_001, GSMUA_Achr4G20450_001, GSMUA_Achr7G07490_001, GSMUA_Achr6G32860_001, GSMUA_Achr7G05450_001, GSMUA_Achr8G23150_001, GSMUA_Achr1G23550_001, GSMUA_Achr5G13700_001, GSMUA_Achr6G31420_001, GSMUA_Achr11G00040_001, GSMUA_AchrUn_randomG18480_001, GSMUA_Achr6G06090_001, GSMUA_Achr7G22190_001, GSMUA_Achr8G20670_001, GSMUA_Achr11G12800_001, GSMUA_Achr10G08820_001, GSMUA_Achr1G14560_001, GSMUA_Achr10G03520_001, GSMUA_Achr3G15470_001,
GSMUA_Achr8G09750_001, GSMUA_Achr4G32990_001, GSMUA_Achr6G34410_001, GSMUA_Achr5G27950_001, GSMUA_Achr9G03530_001, GSMUA_Achr8G22050_001, GSMUA_Achr5G18510_001, GSMUA_Achr11G21610_001, GSMUA_Achr4G16200_001, GSMUA_Achr2G13520_001, GSMUA_Achr6G17820_001, GSMUA_Achr7G27040_001, GSMUA_Achr9G01460_001, GSMUA_Achr11G24250_001, GSMUA_Achr5G12810_001, GSMUA_Achr8G32440_001, GSMUA_AchrUn_randomG04250_001, GSMUA_Achr6G31130_001, GSMUA_Achr11G07630_001, GSMUA_Achr6G28790_001, GSMUA_Achr4G20070_001, GSMUA_Achr8G27900_001, GSMUA_Achr4G18700_001, GSMUA_Achr1G04350_001, GSMUA_Achr1G14430_001,
GSMUA_Achr10G08650_001, GSMUA_Achr4G11100_001, GSMUA_Achr7G11640_001, GSMUA_Achr8G32560_001, GSMUA_Achr7G19120_001, GSMUA_Achr10G26220_001, GSMUA_Achr3G12640_001, GSMUA_Achr10G14420_001, GSMUA_Achr5G01820_001, GSMUA_Achr2G01660_001, GSMUA_Achr7G24890_001, GSMUA_Achr1G09770_001, GSMUA_Achr2G04470_001, GSMUA_Achr9G14390_001, GSMUA_Achr2G21220_001, GSMUA_Achr6G22380_001, GSMUA_Achr9G16820_001, GSMUA_Achr5G14000_001, GSMUA_Achr2G14670_001, GSMUA_Achr6G04600_001, GSMUA_Achr4G19650_001, GSMUA_Achr10G17480_001, GSMUA_Achr3G10010_001, GSMUA_Achr4G27210_001, GSMUA_Achr7G14230_001,
GSMUA_Achr9G13810_001, GSMUA_AchrUn_randomG19890_001, GSMUA_Achr7G01000_001, GSMUA_AchrUn_randomG22490_001, GSMUA_Achr1G03030_001, GSMUA_Achr7G00890_001, GSMUA_Achr3G11150_001, GSMUA_Achr6G03950_001, GSMUA_Achr3G10960_001, GSMUA_Achr5G04560_001, GSMUA_Achr5G26430_001, GSMUA_Achr9G22010_001, GSMUA_Achr6G13120_001, GSMUA_Achr10G11990_001, GSMUA_Achr11G04450_001, GSMUA_Achr1G26830_001, GSMUA_Achr4G26950_001, GSMUA_Achr11G25290_001, GSMUA_Achr8G26280_001, GSMUA_AchrUn_randomG01930_001, GSMUA_Achr4G31730_001, GSMUA_Achr8G03740_001, GSMUA_Achr4G22580_001, GSMUA_Achr1G26420_001, GSMUA_Achr1G21830_001,
GSMUA_Achr1G13710_001, GSMUA_Achr8G21190_001, GSMUA_Achr5G18800_001, GSMUA_Achr7G17800_001, GSMUA_Achr6G16140_001, GSMUA_Achr1G14050_001, GSMUA_Achr1G14920_001, GSMUA_Achr1G17370_001, GSMUA_Achr1G11860_001, GSMUA_Achr4G31330_001, GSMUA_Achr4G10890_001, GSMUA_Achr11G05270_001, GSMUA_Achr4G16830_001, GSMUA_Achr9G25520_001, GSMUA_Achr8G12620_001, GSMUA_Achr6G17690_001, GSMUA_Achr9G22800_001, GSMUA_Achr9G27490_001, GSMUA_Achr5G10840_001, GSMUA_Achr10G15020_001, GSMUA_Achr7G09660_001, GSMUA_Achr3G20640_001, GSMUA_Achr11G02080_001, GSMUA_Achr3G06810_001, GSMUA_Achr6G33830_001,
GSMUA_Achr11G14110_001, GSMUA_AchrUn_randomG11950_001, GSMUA_Achr8G22330_001, GSMUA_AchrUn_randomG01260_001, GSMUA_Achr1G27460_001, GSMUA_Achr10G13720_001, GSMUA_Achr3G31912_001, GSMUA_Achr7G03150_001, GSMUA_Achr9G13170_001, GSMUA_Achr3G20920_001, GSMUA_Achr11G24810_001, GSMUA_Achr6G06240_001, GSMUA_Achr10G16850_001, GSMUA_Achr4G12420_001, GSMUA_Achr8G01800_001, GSMUA_Achr7G21230_001, GSMUA_Achr1G15880_001, GSMUA_Achr1G27810_001, GSMUA_Achr11G03430_001, GSMUA_Achr9G07620_001, GSMUA_Achr6G03390_001, GSMUA_Achr7G23770_001, GSMUA_Achr8G32590_001, GSMUA_Achr5G25892_001, GSMUA_AchrUn_randomG27100_001,
GSMUA_Achr6G33810_001, GSMUA_Achr10G30900_001, GSMUA_Achr5G10510_001, GSMUA_Achr5G09950_001, GSMUA_Achr1G18490_001, GSMUA_Achr7G24010_001, GSMUA_Achr6G32910_001, GSMUA_Achr4G14030_001, GSMUA_Achr6G34950_001, GSMUA_Achr3G02502_001, GSMUA_Achr1G00720_001, GSMUA_Achr9G20080_001, GSMUA_Achr10G22530_001, GSMUA_Achr6G21090_001, GSMUA_Achr5G23390_001, GSMUA_Achr6G05760_001, GSMUA_Achr3G16870_001, GSMUA_Achr5G26910_001, GSMUA_Achr9G27300_001, GSMUA_Achr11G01440_001, GSMUA_Achr11G26050_001, GSMUA_Achr10G19570_001, GSMUA_Achr10G25210_001, GSMUA_Achr10G14210_001, GSMUA_Achr6G10430_001,
GSMUA_Achr1G18880_001, GSMUA_Achr8G15160_001, GSMUA_Achr1G27390_001, GSMUA_Achr9G24270_001, GSMUA_Achr3G01720_001, GSMUA_Achr1G08660_001, GSMUA_Achr9G27980_001, GSMUA_Achr10G06900_001, GSMUA_Achr3G03230_001, GSMUA_Achr3G29320_001, GSMUA_AchrUn_randomG17390_001, GSMUA_Achr1G05180_001, GSMUA_Achr1G08420_001, GSMUA_Achr11G05370_001, GSMUA_Achr7G19020_001, GSMUA_Achr8G23120_001, GSMUA_Achr2G17710_001, GSMUA_Achr4G03580_001, GSMUA_Achr9G02850_001, GSMUA_Achr6G00200_001, GSMUA_Achr3G26960_001, GSMUA_Achr9G26210_001, GSMUA_Achr6G01720_001, GSMUA_Achr3G15420_001, GSMUA_Achr10G23670_001,
GSMUA_Achr9G04380_001, GSMUA_Achr6G25130_001, GSMUA_Achr6G23600_001, GSMUA_Achr3G18730_001, GSMUA_Achr11G25790_001, GSMUA_Achr6G18370_001, GSMUA_Achr9G04480_001, GSMUA_Achr1G06440_001, GSMUA_Achr5G01980_001, GSMUA_Achr9G19130_001, GSMUA_Achr6G19450_001, GSMUA_Achr11G03770_001, GSMUA_Achr6G22810_001, GSMUA_Achr8G34480_001, GSMUA_Achr3G08360_001, GSMUA_Achr11G13320_001, GSMUA_Achr8G20410_001, GSMUA_Achr10G24540_001, GSMUA_Achr11G14682_001, GSMUA_Achr4G20530_001, GSMUA_Achr5G21680_001, GSMUA_Achr10G30010_001, GSMUA_Achr1G04610_001, GSMUA_Achr8G19480_001, GSMUA_Achr5G27040_001,
GSMUA_AchrUn_randomG20672_001, GSMUA_Achr5G12730_001, GSMUA_Achr10G10830_001, GSMUA_Achr3G25130_001, GSMUA_Achr6G21470_001, GSMUA_Achr1G26340_001, GSMUA_Achr3G19170_001, GSMUA_Achr7G18910_001, GSMUA_Achr11G16930_001, GSMUA_Achr6G02050_001, GSMUA_Achr4G05860_001, GSMUA_Achr3G27090_001, GSMUA_Achr4G01320_001, GSMUA_Achr1G07400_001, GSMUA_Achr8G27840_001, GSMUA_Achr11G02310_001, GSMUA_Achr9G12250_001, GSMUA_Achr9G13632_001, GSMUA_Achr3G27010_001, GSMUA_Achr2G02140_001, GSMUA_Achr5G29410_001, GSMUA_Achr2G01920_001, GSMUA_Achr10G29610_001, GSMUA_Achr9G13850_001, GSMUA_Achr10G07350_001

Regulon: GSMUA_Achr4G28640_001 targets
